Organism: Microbulbifer marinus. Proteins placed by automatic annotation (unreviewed entries).

Member: 3-deoxy-8-phosphooctulonate synthase (EC 2.5.1.55). Genes: kdsA (SAMN05216562_2449, A0A1H3ZYY5)
  D-arabinose 5-phosphate + phosphoenolpyruvate + H2O = 3-deoxy-alpha-D-manno-2-octulosonate-8-phosphate + phosphate [RHEA:14053]
Member: Kdo2-lipid IVA acyltransferase (EC 2.3.1.241). Genes: lpxL (SAMN05216562_2774, A0A1H4AGQ2)
  an alpha-Kdo-(2->4)-alpha-Kdo-(2->6)-lipid IVA + a fatty acyl-[ACP] = an alpha-Kdo-(2->4)-alpha-Kdo-(2->6)-(acyl)-lipid IVA + holo-[ACP] [RHEA:69396]

Pathway: lipopolysaccharide biosynthesis (bacterial outer membrane biogenesis) in Microbulbifer marinus.
